Target: Or6x1
Organism: Mus musculus (translated from human by orthology)
Evidence: text mining, prediction, high-throughput screens or automatic expansion of pathway diagrams; not curated as such by hand
Identifier: Q8VFN6

Text-mined or predicted regulation:
Transcription factors without a cited paper, each regulates transcription of Or6x1: Egr1 [PAZAR, DoRothEA confidence D]